A KEGG organism pathway
Organism: Mycolicibacterium litorale (Prokaryotes > Bacteria > Actinomycetota > Mycolicibacterium)
Derived from the reference map by orthology, which does not show that the pathway is active here.
Only part of this genome's gene assignments is listed here.

Reactions
* OPC8-CoA => trans-2-Enoyl-OPC8-CoA. OPC8-CoA + FAD <=> trans-2-Enoyl-OPC8-CoA + FADH2 (R07888, EC 1.3.3.6). Catalysed by acyl-CoA oxidase: B1R94_10125.
* 3-Oxo-OPC8-CoA => OPC6-CoA. OPC6-CoA + Acetyl-CoA <=> CoA + 3-Oxo-OPC8-CoA (R07891, EC 2.3.1.16). Catalysed by acetyl-CoA acyltransferase: B1R94_03210, B1R94_06040, B1R94_06550, B1R94_08275, B1R94_16495.
* OPC6-CoA => trans-2-Enoyl-OPC6-CoA. OPC6-CoA + FAD <=> trans-2-Enoyl-OPC6-CoA + FADH2 (R07892, EC 1.3.3.6). Catalysed by acyl-CoA oxidase: B1R94_10125.
* 3-Oxo-OPC6-CoA => OPC4-CoA. OPC4-CoA + Acetyl-CoA <=> CoA + 3-Oxo-OPC6-CoA (R07895, EC 2.3.1.16). Catalysed by acetyl-CoA acyltransferase: B1R94_03210, B1R94_06040, B1R94_06550, B1R94_08275, B1R94_16495.
* OPC4-CoA => trans-2-Enoyl-OPC4-CoA. OPC4-CoA + FAD <=> trans-2-Enoyl-OPC4-CoA + FADH2 (R07896, EC 1.3.3.6). Catalysed by acyl-CoA oxidase: B1R94_10125.
* 3-Oxo-OPC4-CoA => (+)-7-Isojasmonic acid CoA. (+)-7-Isojasmonic acid CoA + Acetyl-CoA <=> CoA + 3-Oxo-OPC4-CoA (R07899, EC 2.3.1.16). Catalysed by acetyl-CoA acyltransferase: B1R94_03210, B1R94_06040, B1R94_06550, B1R94_08275, B1R94_16495.

The pathway described above: alpha-Linolenic acid metabolism - Mycolicibacterium litorale
KEGG pathway mll00592
Class: Metabolism > Lipid metabolism
